# RNA processing > RNA 5'-end capping

Organism: Cenchrus purpureus
Source: MapMan bin assignment (PLAZA 5.0)

RNA processing > RNA 5'-end capping > mRNA capping enzyme (1):
GWHGAORA042387

RNA processing > RNA 5'-end capping > mRNA cap methyltransferase (3):
GWHGAORA062386, GWHGAORA012919, GWHGAORA022183

RNA processing > RNA 5'-end capping > CBP80-CBP20 mRNA Cap-Binding complex (CBC) (4):
- GWHGAORA027533
- GWHGAORA059793
- GWHGAORA055937
- GWHGAORA055957

Identifier: 16.1
Parent bin: RNA processing
Child terms with annotated genes: RNA processing > RNA 5'-end capping > mRNA capping enzyme (1); RNA processing > RNA 5'-end capping > mRNA cap methyltransferase (3); RNA processing > RNA 5'-end capping > CBP80-CBP20 mRNA Cap-Binding complex (CBC) (4)
